A KEGG organism pathway
Organism: Xylocopilactobacillus apis (Prokaryotes > Bacteria > Bacilli > Xylocopilactobacillus)
Projected from a reference pathway through KEGG orthologs, so not all of it need apply to this organism.

Reactions
D-Glucose 1-phosphate => UDP-glucose. UTP + D-Glucose 1-phosphate <=> Diphosphate + UDP-glucose (R00289, EC 2.7.7.9). Catalysed by UTP--glucose-1-phosphate uridylyltransferase: KIMC2_08990.
D-Glucose 1-phosphate <=> D-Glucose 6-phosphate (R08639, EC 5.4.2.2). Catalysed by phosphoglucomutase: KIMC2_03800.
D-Glucose => D-Glucose 6-phosphate. ATP + D-Glucose <=> ADP + D-Glucose 6-phosphate (R00299, EC 2.7.1.2). Catalysed by glucokinase: KIMC2_01210, KIMC2_08780.
beta-D-Glucose 1-phosphate <=> D-Glucose 6-phosphate (R11310, EC 5.4.2.6). Catalysed by beta-phosphoglucomutase: pgmB1 (KIMC2_12000).
D-Glucose 6-phosphate <=> D-Fructose 6-phosphate (R00771, EC 5.3.1.9). Catalysed by glucose-6-phosphate isomerase: pgi (KIMC2_11990).
alpha,alpha-Trehalose => alpha,alpha'-Trehalose 6-phosphate. alpha,alpha-Trehalose + Protein N(pi)-phospho-L-histidine <=> alpha,alpha'-Trehalose 6-phosphate + Protein histidine (R02780, EC 2.7.1.201). Catalysed by sugar PTS system EIIA component: yedE (KIMC2_00430), KIMC2_04880.
Cellobiose => 6-Phospho-beta-D-glucosyl-(1,4)-D-glucose. Protein N(pi)-phospho-L-histidine + Cellobiose <=> Protein histidine + 6-Phospho-beta-D-glucosyl-(1,4)-D-glucose (R11172, EC 2.7.1.205). Catalysed by cellobiose PTS system EIIA component: KIMC2_05070, KIMC2_12480; cellobiose PTS system EIIB component: pts20B_1 (KIMC2_05080), pts20B_2 (KIMC2_12490); cellobiose PTS system EIIC component: pts6C (KIMC2_05090), KIMC2_11730, KIMC2_19050.
6-Phospho-beta-D-glucosyl-(1,4)-D-glucose => D-Glucose 6-phosphate + D-Glucose. 6-Phospho-beta-D-glucosyl-(1,4)-D-glucose + H2O <=> D-Glucose + D-Glucose 6-phosphate (R00839, EC 3.2.1.86). Catalysed by 6-phospho-beta-glucosidase: bglA_1 (KIMC2_00320), pbg4 (KIMC2_05100), pbg10 (KIMC2_13670), KIMC2_13940, bglA_2 (KIMC2_15080), pbg9 (KIMC2_15170), KIMC2_15210, KIMC2_20240, KIMC2_20730.
Maltose => D-Glucose + beta-D-Glucose 1-phosphate. Maltose + Orthophosphate <=> D-Glucose + beta-D-Glucose 1-phosphate (R01555, EC 2.4.1.8). Catalysed by maltose phosphorylase: mapB (KIMC2_18970).
Maltose => Maltose 6'-phosphate. Protein N(pi)-phospho-L-histidine + Maltose <=> Protein histidine + Maltose 6'-phosphate (R04111, EC 2.7.1.208). Catalysed by sugar PTS system EIIA component: yedE, KIMC2_04880.
Dextrin => D-Glucose. Dextrin + H2O <=> D-Glucose + Dextrin (R01791, EC 3.2.1.10). Catalysed by oligo-1,6-glucosidase: KIMC2_13460, KIMC2_16240.
Sucrose => D-Glucose + D-Fructose. Sucrose + H2O <=> D-Fructose + D-Glucose (R00801, EC 3.2.1.10, 3.2.1.26). Catalysed by oligo-1,6-glucosidase: KIMC2_13460, KIMC2_16240; beta-fructofuranosidase: scrB-1 (KIMC2_13480), KIMC2_15330.
D-Fructose => D-Fructose 6-phosphate. ATP + D-Fructose <=> ADP + D-Fructose 6-phosphate (R00760, EC 2.7.1.4). Catalysed by fructokinase: scrK (KIMC2_09260).
Sucrose => Sucrose 6-phosphate. Sucrose + Protein N(pi)-phospho-L-histidine <=> Sucrose 6-phosphate + Protein histidine (R00811, EC 2.7.1.211). Catalysed by sucrose PTS system EIIBCA or EIIBC component: pts1BCA (KIMC2_13470), KIMC2_17050.
Sucrose 6-phosphate => D-Fructose + D-Glucose 6-phosphate. Sucrose 6-phosphate + H2O <=> D-Fructose + D-Glucose 6-phosphate (R03921, EC 3.2.1.26). Catalysed by beta-fructofuranosidase: scrB-1, KIMC2_15330.
Isomaltose => D-Glucose. Isomaltose + H2O <=> alpha-D-Glucose + D-Glucose (R01718, EC 3.2.1.10). Catalysed by oligo-1,6-glucosidase: KIMC2_13460, KIMC2_16240.

Name of this pathway: Starch and sucrose metabolism - Xylocopilactobacillus apis
KEGG pathway xak00500
Class: Metabolism > Carbohydrate metabolism
